Phototransduction - Hirundo rustica (Barn swallow)
KEGG pathway hrt04744
Organism: Hirundo rustica (Barn swallow) (Eukaryotes > Animals > Birds > Passeriformes)
Derived from the reference map by orthology, which does not show that the pathway is active here.
Class: Organismal Systems > Sensory system

Phototransduction is a biochemical process by which the photoreceptor cells generate electrical signals in response to captured photons. The vertebrate cascade starts with the absorption of photons by the photoreceptive pigments, the rhodopsins, which consist of a membrane embedded chromophore, 11-cis-retinal, and a G-protein-coupled receptor, opsin. The photon isomerizes 11-cis-retinal to all-trans-retinal which induces a structural change that activates the opsin. This triggers hydrolysis of cGMP by activating a transducinphosphodiesterase 6 (PDE6) cascade, which results in closure of the cGMP-gated cation channels (CNG) in the plasma membrane and membrane hyperpolarization. The hyperpolarization of the membrane potential of the photoreceptor cell modulates the release of neurotransmitters to downstream cells. Recovery from light involves the deactivation of the light- activated intermediates: photolyzed rhodopsin is phosphorylated by rhodopsin kinase (RK) and subsequently capped off by arrestin; GTP-binding transducin alpha subunit deactivates through a process that is stimulated by RGS9.

## Interactions and regulation (reference wiring, genes placed by orthology)
* Key: -> activation, -| inhibition, => induced expression, =| repressed expression, --- binding, -+- dissociation, ..> indirect effect, -/- lost interaction, ... state change.
* Calcium cation --- GUCA1C group (GUCA1C, GUCA1A, GUCA1B, 120752420 [GUCA1])
* GUCA1C group -| 120748605 [GUCY2F]
* 120748605 [GUCY2F] -> 3',5'-Cyclic GMP
* Calcium cation --- CALM2/CALM1/120752036 [CALM]
* CALM2/CALM1/120752036 [CALM] -| CNGA1/CNGB1
* 3',5'-Cyclic GMP --- CNGA1/CNGB1
* GRK7 -| RHO/120762713 [RHO] (phosphorylation)
* RHO/120762713 [RHO] -> GNAT1/GNAT2/GNB1
* GNAT1/GNAT2/GNB1 -> PDE6B/PDE6G
* SAG -| RHO/120762713 [RHO]
* RGS9 -| GNAT1/GNAT2/GNB1
* Magnesium cation --- GUCA1C group
* GUCA1C group -> 120748605 [GUCY2F]
* RHO/120762713 [RHO] --- 11-cis-Retinal
* Retinal --- RHO/120762713 [RHO]
* 3',5'-Cyclic GMP -+- CNGA1/CNGB1

## Genes
* GRK7 (120757371): rhodopsin kinase GRK7 isoform X1 [K00909; EC 2.7.11.14]
* CALM2 (120751213): calmodulin-2 [K02183]
* 120752036: calmodulin, striated muscle-like [K02183]
* CALM1 (120753594): calmodulin-1 [K02183]
* RHO (120758120): rhodopsin [K04250]
* 120762713: green-sensitive opsin [K04250]
* GNB1 (120762310): guanine nucleotide-binding protein G(I)/G(S)/G(T) subunit beta-1 [K04536]
* GNAT1 (120758144): guanine nucleotide-binding protein G(t) subunit alpha 1/2 [K04631]
* GNAT2 (120762842): guanine nucleotide-binding protein G(t) subunit alpha 1/2 [K04631]
* CNGA1 (120753004): cyclic nucleotide gated channel alpha 1 [K04948]
* CNGB1 (120757917): cyclic nucleotide gated channel beta 1 [K04952]
* GUCA1C (120749209): guanylate cyclase activator 1 [K08328]
* 120752420: guanylate cyclase activator 1 [K08328]
* GUCA1A (120762835): guanylate cyclase activator 1 [K08328]
* GUCA1B (120762852): guanylate cyclase activator 1 [K08328]
* 120748605: retinal guanylyl cyclase 2-like [K12322; EC 4.6.1.2]
* SLC24A1 (120758788): solute carrier family 24 (sodium/potassium/calcium exchanger), member 1 [K13749]
* PDE6B (120765877): rod cGMP-specific 3',5'-cyclic phosphodiesterase subunit beta [K13756; EC 3.1.4.35]
* PDE6G (120760938): retinal rod rhodopsin-sensitive cGMP 3',5'-cyclic phosphodiesterase subunit gamma [K13759]
* RGS9 (120761015): regulator of G-protein signaling 9 [K13765]
* SAG (120756941): S-arrestin [K19627]
